A KEGG organism pathway
Organism: Acetobacter pasteurianus IFO 3283-07 (Prokaryotes > Bacteria > Alphaproteobacteria > Acetobacter)
Genes are placed on KEGG's reference pathway by orthology. The organism may not use every step.

[Genes]
* APA07_00600: SSU ribosomal protein S1 [K02945]
* APA07_19430: SSU ribosomal protein S2P [K02967]
* APA07_09370: SSU ribosomal protein S3P [K02982]
* APA07_10390: SSU ribosomal protein S4P [K02986]
* APA07_09480: SSU ribosomal protein S5P [K02988]
* APA07_09930: SSU ribosomal protein S6P [K02990]
* APA07_09300: SSU ribosomal protein S7P [K02992]
* APA07_09450: SSU ribosomal protein S8P [K02994]
* APA07_24720: SSU ribosomal protein S9P [K02996]
* APA07_09315: SSU ribosomal protein S10P [K02946]
* APA07_09540: SSU ribosomal protein S11P [K02948]
* APA07_09290: SSU ribosomal protein S12P [K02950]
* APA07_09530: SSU ribosomal protein S13P [K02952]
* APA07_09440: SSU ribosomal protein S14P [K02954]
* APA07_24360: SSU ribosomal protein S15P [K02956]
* APA07_17170: SSU ribosomal protein S16P [K02959]
* APA07_09400: SSU ribosomal protein S17P [K02961]
* APA07_09940: SSU ribosomal protein S18P [K02963]
* APA07_09355: SSU ribosomal protein S19P [K02965]
* APA07_12330: SSU ribosomal protein S20P [K02968]
* APA07_17100: SSU ribosomal protein S21P [K02970]
* APA07_09240: LSU ribosomal protein L1P [K02863]
* APA07_09350: LSU ribosomal protein L2P [K02886]
* APA07_09320: LSU ribosomal protein L3P [K02906]
* APA07_09330: LSU ribosomal protein L4P [K02926]
* APA07_09430: LSU ribosomal protein L5P [K02931]
* APA07_09460: LSU ribosomal protein L6P [K02933]
* APA07_09260: LSU ribosomal protein L12P [K02935]
* APA07_09950: LSU ribosomal protein L9P [K02939]
* APA07_09250: LSU ribosomal protein L10P [K02864]
* APA07_09230: LSU ribosomal protein L11P [K02867]
* APA07_24730: LSU ribosomal protein L13P [K02871]
* APA07_09410: LSU ribosomal protein L14P [K02874]
* APA07_09500: LSU ribosomal protein L15P [K02876]
* APA07_09380: LSU ribosomal protein L16P [K02878]
* APA07_09560: LSU ribosomal protein L17P [K02879]
* APA07_09470: LSU ribosomal protein L18P [K02881]
* APA07_17140: LSU ribosomal protein L19P [K02884]
* APA07_10310: LSU ribosomal protein L20P [K02887]
* APA07_18810: LSU ribosomal protein L21P [K02888]
* APA07_09360: LSU ribosomal protein L22P [K02890]
* APA07_09340: LSU ribosomal protein L23P [K02892]
* APA07_09420: LSU ribosomal protein L24P [K02895]
* APA07_03710: LSU ribosomal protein L25P [K02897]
* APA07_18820: LSU ribosomal protein L27P [K02899]
* APA07_16680: LSU ribosomal protein L28P [K02902]
* APA07_09390: LSU ribosomal protein L29P [K02904]
* APA07_09490: LSU ribosomal protein L30P [K02907]
* APA07_10540: LSU ribosomal protein L31P [K02909]
* APA07_17020: LSU ribosomal protein L32P [K02911]
* APA07_10960: LSU ribosomal protein L33P [K02913]
* APA07_06640: LSU ribosomal protein L34 [K02914]
* APA07_10300: LSU ribosomal protein L35P [K02916]
* rrs1 (APA07_25560): 16S ribosomal RNA of rrnA operon [K01977]
* rrs4 (APA07_16020): 16S ribosomal RNA of rrnD operon [K01977]
* rrs3 (APA07_21020): 16S ribosomal RNA of rrnC operon [K01977]
* rrs2 (APA07_24130): 16S ribosomal RNA of rrnB operon [K01977]
* rrs5 (APA07_14420): 16S ribosomal RNA of rrnE operon [K01977]
* rrl1 (APA07_25530): 23S ribosomal RNA of rrnA operon [K01980]
* rrl5 (APA07_14390): 23S ribosomal RNA of rrnE operon [K01980]
* rrl3 (APA07_20990): 23S ribosomal RNA of rrnC operon [K01980]
* rrl2 (APA07_24100): 23S ribosomal RNA of rrnB operon [K01980]
* rrl4 (APA07_15990): 23S ribosomal RNA of rrnD operon [K01980]
* rrf1 (APA07_25520): 5S ribosomal RNA of rrnA operon [K01985]
* rrf5 (APA07_14380): 5S ribosomal RNA of rrnE operon [K01985]
* rrf2 (APA07_24090): 5S ribosomal RNA of rrnB operon [K01985]
* rrf3 (APA07_20980): 5S ribosomal RNA of rrnC operon [K01985]
* rrf4 (APA07_15980): 5S ribosomal RNA of rrnD operon [K01985]

The pathway described above: Ribosome - Acetobacter pasteurianus IFO 3283-07
KEGG pathway apu03010
Class: Genetic Information Processing > Translation
